UMP biosynthesis via salvage pathway in Labedaea rhizosphaerae

Class: Pyrimidine metabolism. Proteins placed by automatic annotation (unreviewed entries).

Sub-pathway: UMP from uracil
Step 1 of 1: uracil phosphoribosyltransferase (EC 2.4.2.9). Genes: upp (EV186_1011936, A0A4R6SNK2)
  UMP + diphosphate = 5-phospho-alpha-D-ribose 1-diphosphate + uracil [RHEA:13017]
